RNA processing > pre-mRNA splicing > spliceosome assembly and disassembly > Intron-Lariat Spliceosome (ILS) complex > helicase component Prp43
Magnolia biondii, MapMan bin assignment (PLAZA 5.0)

Identifier: 16.2.7.3.3
Parent bin: RNA processing > pre-mRNA splicing > spliceosome assembly and disassembly > Intron-Lariat Spliceosome (ILS) complex

Genes assigned to this bin (2):
- MBI18_g27374_MAGBIO
- MBI19_g03272_MAGBIO
